Organism: Brassica rapa. Proteins placed by automatic annotation (unreviewed entries).

Member: 3-oxo-5alpha-steroid 4-dehydrogenase (NADP(+)) (EC 1.3.1.22). Genes: BRAPAZ1V2_A04P30290.2 (A0A3P6CIG7)
  a 3-oxo-5alpha-steroid + NADP(+) = a 3-oxo-Delta(4)-steroid + NADPH + H(+) [RHEA:54384]

Pathway: brassinosteroid biosynthesis (plant hormone biosynthesis) in Brassica rapa.
